AMP biosynthesis via salvage pathway in Azospirillum cavernae

Class: Purine metabolism. Proteins placed by automatic annotation (unreviewed entries).

Sub-pathway: AMP from ADP
Step 1 of 1: adenylate kinase (EC 2.7.4.3). Genes: adk (D3877_18325, A0A418VXX1)
  AMP + ATP = 2 ADP [RHEA:12973]

Sub-pathway: AMP from adenine
Step 1 of 1: adenine phosphoribosyltransferase (EC 2.4.2.7). Genes: apt (D3877_13975, A0A418VVW5)
  AMP + diphosphate = 5-phospho-alpha-D-ribose 1-diphosphate + adenine [RHEA:16609]
